Thiamine metabolism - Chlorobaculum tepidum
KEGG pathway cte00730
Organism: Chlorobaculum tepidum (Prokaryotes > Bacteria > Chlorobiota > Chlorobaculum)
Genes are placed on KEGG's reference pathway by orthology. The organism may not use every step.
Class: Metabolism > Metabolism of cofactors and vitamins

Thiamine biosynthesis, prokaryotes, AIR (+ DXP/tyrosine) => TMP/TPP (module M00127, partly present)
Step 1: Sulfur-carrier protein => Adenylyl-[sulfur-carrier protein]. Reaction R07459. No gene is listed for this step.
Step 2: Adenylyl-[sulfur-carrier protein] => Thiocarboxy-[sulfur-carrier protein]. Reaction R07461. No gene is listed for this step.
Step 3: New starting compound: L-Tyrosine => Iminoglycine. L-Tyrosine + S-Adenosyl-L-methionine + Reduced acceptor <=> Iminoglycine + 4-Cresol + 5'-Deoxyadenosine + L-Methionine + Acceptor (R10246, EC 4.1.99.19). Catalysed by 2-iminoacetate synthase: thiH (CT0697).
Step 4: 1-Deoxy-D-xylulose 5-phosphate + Iminoglycine + Thiocarboxy-[sulfur-carrier protein] => 2-[(2R,5Z)-2-Carboxy-4-methylthiazol-5(2H)-ylidene]ethyl phosphate. 1-Deoxy-D-xylulose 5-phosphate + Iminoglycine + Thiocarboxy-[sulfur-carrier protein] <=> 2-[(2R,5Z)-2-Carboxy-4-methylthiazol-5(2H)-ylidene]ethyl phosphate + Sulfur-carrier protein + 2 H2O (R10247, EC 2.8.1.10). Catalysed by thiazole synthase: thiG (CT0698).
Step 5: 2-[(2R,5Z)-2-Carboxy-4-methylthiazol-5(2H)-ylidene]ethyl phosphate => 2-(2-Carboxy-4-methylthiazol-5-yl)ethyl phosphate. Reaction R09977. No gene is listed for this step.
Step 6: New starting compound: Aminoimidazole ribotide => 4-Amino-2-methyl-5-(phosphooxymethyl)pyrimidine. Aminoimidazole ribotide + S-Adenosyl-L-methionine <=> 4-Amino-2-methyl-5-(phosphooxymethyl)pyrimidine + 5'-Deoxyadenosine + L-Methionine + Formate + CO (R03472, EC 4.1.99.17). Catalysed by phosphomethylpyrimidine synthase: thiC (CT1442).
Step 7: 4-Amino-2-methyl-5-(phosphooxymethyl)pyrimidine => 4-Amino-5-hydroxymethyl-2-methylpyrimidine diphosphate. ATP + 4-Amino-2-methyl-5-(phosphooxymethyl)pyrimidine <=> ADP + 4-Amino-5-hydroxymethyl-2-methylpyrimidine diphosphate (R04509, EC 2.7.4.7). Catalysed by hydroxymethylpyrimidine/phosphomethylpyrimidine kinase: thiD (CT1176).
Step 8: 4-Amino-5-hydroxymethyl-2-methylpyrimidine diphosphate + 2-(2-Carboxy-4-methylthiazol-5-yl)ethyl phosphate => Thiamin monophosphate. 4-Amino-5-hydroxymethyl-2-methylpyrimidine diphosphate + 2-(2-Carboxy-4-methylthiazol-5-yl)ethyl phosphate <=> Thiamin monophosphate + Diphosphate + CO2 (R10712, EC 2.5.1.3). Catalysed by thiamine-phosphate pyrophosphorylase: CT1174, thiE (CT1175).
Step 9: Thiamin monophosphate => Thiamin diphosphate. ATP + Thiamin monophosphate <=> ADP + Thiamin diphosphate (R00617, EC 2.7.4.16). Catalysed by thiamine-monophosphate kinase: thiL (CT0199).

Thiamine salvage pathway, HMP/HET => TMP (module M00899, partly present)
Step 1: 5-(2-Hydroxyethyl)-4-methylthiazole => 4-Methyl-5-(2-phosphooxyethyl)thiazole. Reaction R04448. No gene is listed for this step.
Step 2: New starting compound: 4-Amino-5-hydroxymethyl-2-methylpyrimidine => 4-Amino-2-methyl-5-(phosphooxymethyl)pyrimidine. ATP + 4-Amino-5-hydroxymethyl-2-methylpyrimidine <=> ADP + 4-Amino-2-methyl-5-(phosphooxymethyl)pyrimidine (R03471, EC 2.7.1.49). Catalysed by hydroxymethylpyrimidine/phosphomethylpyrimidine kinase: thiD.
Step 3: 4-Amino-2-methyl-5-(phosphooxymethyl)pyrimidine => 4-Amino-5-hydroxymethyl-2-methylpyrimidine diphosphate. Reaction R04509 (thiD), as in step 7 of module M00127.
Step 4: 4-Amino-5-hydroxymethyl-2-methylpyrimidine diphosphate + 4-Methyl-5-(2-phosphooxyethyl)thiazole => Thiamin monophosphate. 4-Amino-5-hydroxymethyl-2-methylpyrimidine diphosphate + 4-Methyl-5-(2-phosphooxyethyl)thiazole <=> Diphosphate + Thiamin monophosphate (R03223, EC 2.5.1.3). Catalysed by thiamine-phosphate pyrophosphorylase: CT1174, thiE.

Further reactions
- Thiamin monophosphate => Thiamine. Thiamin monophosphate + H2O <=> Thiamine + Orthophosphate (R02135, EC 3.1.3.100). Catalysed by ribosome biogenesis GTPase / thiamine phosphate phosphatase: CT1574.
- Thiamin diphosphate => Thiamin monophosphate. Thiamin diphosphate + H2O <=> Thiamin monophosphate + Orthophosphate (R00615, EC 3.6.1.-). Catalysed by ribosome biogenesis GTPase / thiamine phosphate phosphatase: CT1574.
- Thiamin diphosphate => Thiamin triphosphate. Thiamin diphosphate + ADP <=> Thiamin triphosphate + AMP (R11319, EC 2.7.4.3). Catalysed by adenylate kinase: adk (CT1185).
- D-Glyceraldehyde 3-phosphate + Pyruvate => 1-Deoxy-D-xylulose 5-phosphate. Pyruvate + D-Glyceraldehyde 3-phosphate <=> 1-Deoxy-D-xylulose 5-phosphate + CO2 (R05636, EC 2.2.1.7). Catalysed by 1-deoxy-D-xylulose-5-phosphate synthase: dxs (CT0337).
- [Enzyme]-cysteine + L-Cysteine => [Enzyme]-S-sulfanylcysteine. [Enzyme]-cysteine + L-Cysteine <=> [Enzyme]-S-sulfanylcysteine + L-Alanine (R07460, EC 2.8.1.7). Catalysed by cysteine desulfurase: iscS (CT1995).

Compounds on the reference map, across all species
NAD+; Pyridoxal phosphate; Pyruvate; Glycine; Thiamin diphosphate; L-Tyrosine; L-Cysteine; D-Glyceraldehyde 3-phosphate; Thiamine; Thiamin monophosphate; 4-Amino-5-hydroxymethyl-2-methylpyrimidine; Thiamine acetic acid; Thiamin triphosphate; Aminoimidazole ribotide; 5-(2-Hydroxyethyl)-4-methylthiazole; 4-Methyl-5-(2-phosphooxyethyl)thiazole; 4-Amino-2-methyl-5-(phosphooxymethyl)pyrimidine; 4-Amino-5-hydroxymethyl-2-methylpyrimidine diphosphate; Thiamine aldehyde; 1-Deoxy-D-xylulose 5-phosphate; Iminoglycine; Sulfur-carrier protein; [Enzyme]-cysteine; [Enzyme]-S-sulfanylcysteine; Adenylyl-[sulfur-carrier protein]; Thiocarboxy-[sulfur-carrier protein]; N-Formyl-4-amino-5-aminomethyl-2-methylpyrimidine; 2-[(2R,5Z)-2-Carboxy-4-methylthiazol-5(2H)-ylidene]ethyl phosphate; 2-(2-Carboxy-4-methylthiazol-5-yl)ethyl phosphate; 4-Amino-5-aminomethyl-2-methylpyrimidine; ADP-5-ethyl-4-methylthiazole-2-carboxylate

Related pathways
- Glycolysis / Gluconeogenesis; Purine metabolism; Glycine, serine and threonine metabolism; Cysteine and methionine metabolism; Phenylalanine, tyrosine and tryptophan biosynthesis; Vitamin B6 metabolism
